A KEGG organism pathway
Organism: Anolis carolinensis (green anole) (Eukaryotes > Animals > Reptiles > Squamata)
Derived from the reference map by orthology, which does not show that the pathway is active here.

[Interactions and regulation (reference wiring, genes placed by orthology)]
Ultra-long-chain omega-hydroxy fatty acid binds the complex of krt6b group (krt6b, krt75, krt8, 100337545 [KRT2], 100337546 [KRT2], 100554014 [KRT2], 100560037 [KRT2], 100560234 [KRT2], 100560433 [KRT2], 100560629 [KRT2], 100560827 [KRT2], 100561224 [KRT2], 100561422 [KRT2], 100561620 [KRT2], 100561812 [KRT2], 100562008 [KRT2], 100562208 [KRT2], 100562411 [KRT2], 100565886 [KRT2], 100567055 [KRT2], 107982338 [KRT2]) + dsg2/dsg1.

[Genes]
sptlc3 (100553356): serine palmitoyltransferase [K00654; EC 2.3.1.50]
sptlc1 (100553895): serine palmitoyltransferase [K00654; EC 2.3.1.50]
sptlc2 (100566142): serine palmitoyltransferase [K00654; EC 2.3.1.50]
ugcg (100556823): UDP-glucose ceramide glucosyltransferase [K00720; EC 2.4.1.80]
gba (100559171): glucosylceramidase [K01201; EC 3.2.1.45]
100559819: glucosylceramidase [K01201; EC 3.2.1.45]
furin (100551704): furin, paired basic amino acid cleaving enzyme [K01349; EC 3.4.21.75]
100551715: calpain-1 catalytic subunit [K01367; EC 3.4.22.52]
capn1 (100560015): calpain 1 [K01367; EC 3.4.22.52]
100567116: calpain-1 catalytic subunit [K01367; EC 3.4.22.52]
blmh (100564025): bleomycin hydrolase [K01372; EC 3.4.22.40]
100560611: protein-arginine deiminase [K01481; EC 3.5.3.15]
hal (100566033): histidine ammonia-lyase [K01745; EC 4.3.1.3]
ppp2r1a (100567091): protein phosphatase 2 scaffold subunit Aalpha [K03456]
ppp2r2a (100555366): serine/threonine-protein phosphatase 2A regulatory subunit B [K04354]
ppp2r2c (100558872): serine/threonine-protein phosphatase 2A regulatory subunit B [K04354]
ppp2r2b (100563742): serine/threonine-protein phosphatase 2A regulatory subunit B [K04354]
ppp2r2d (100567969): serine/threonine-protein phosphatase 2A regulatory subunit B [K04354]
ppp2cb (100558622): protein phosphatase 2 catalytic subunit beta [K04382; EC 3.1.3.16]
ppp2ca (100568233): protein phosphatase 2 catalytic subunit alpha [K04382; EC 3.1.3.16]
kdsr (100557183): 3-dehydrosphinganine reductase [K04708; EC 1.1.1.102]
tgm1 (103280458): transglutaminase 1 [K05619; EC 2.3.2.13]
107983408: transglutaminase 1 [K05619; EC 2.3.2.13]
abca12 (100563318): ATP-binding cassette, subfamily A (ABC1), member 12 [K05646]
tjp1 (100562712): tight junction protein 1 [K05701]
cldn2 (100553992): claudin 2 [K06087]
cldn10 (100555983): claudin 10 [K06087]
100555985: claudin-8-like [K06087]
100556182: claudin-8 [K06087]
cldn12 (100557033): claudin 12 [K06087]
cldn15 (100557239): claudin 15 [K06087]
100558123: claudin-19 [K06087]
cldn25 (100558494): claudin 25 [K06087]
cldn20 (100558648): claudin 20 [K06087]
cldn14 (100559782): claudin 14 [K06087]
cldn24 (100560583): claudin 24 [K06087]
cldn9 (100561905): claudin-9 [K06087]
cldn6 (100562099): claudin-4 [K06087]
100562193: claudin-16-like [K06087]
cldn16 (100562380): claudin 16 [K06087]
cldn19 (100562396): claudin-19 [K06087]
cldn4 (100562453): claudin 4 [K06087]
cldn23 (100562634): claudin 23 [K06087]
cldn1 (100562967): claudin 1 [K06087]
100563006: claudin-15 [K06087]
cldn18 (100563139): claudin 18 [K06087]
cldn3 (100564614): claudin 3 [K06087]
100564815: claudin-9-like [K06087]
cldn11 (100567648): claudin 11 [K06087]
103282011: claudin-16 [K06087]
ocln (100558258): occludin [K06088]
col4a2 (100552050): collagen type IV alpha 2 chain [K06237]
col4a6 (100554629): collagen type IV alpha 6 chain [K06237]
col4a5 (100554823): collagen type IV alpha 5 chain [K06237]
col4a3 (100564708): collagen type IV alpha 3 chain [K06237]
col4a4 (100564906): collagen type IV alpha 4 chain [K06237]
lama5 (100552852): laminin subunit alpha 5 [K06240]
lama3 (100561436): laminin subunit alpha 3 [K06240]
lamb3 (100558673): laminin subunit beta 3 [K06244]
lamc2 (100557765): laminin subunit gamma 2 [K06246]
itga6 (100555687): integrin subunit alpha 6 [K06485]
itgb4 (100556105): integrin subunit beta 4 [K06525]
dsg2 (100565052): desmoglein 2 [K07597]
dsg1 (100565246): desmoglein 4 [K07599]
col17a1 (100556179): collagen type XVII alpha [K07603]
krt36 (100337543): keratin 36 [K07604]
100337544: keratin, type I cytoskeletal 19 [K07604]
100337549: keratin, type I cuticular Ha4 [K07604]
100552076: keratin, type I cytoskeletal 24 [K07604]
100552270: keratin, type I cytoskeletal 12-like [K07604]
100552468: keratin, type I cytoskeletal 12 [K07604]
krt23 (100552665): keratin 23 [K07604]
100552862: keratin, type I cytoskeletal 15 [K07604]
100553064: keratin, type I cytoskeletal 10 [K07604]
100553253: keratin, type I cytoskeletal 10 [K07604]
100553650: keratin, type I cytoskeletal 19 [K07604]
100553851: keratin, type I cytoskeletal 19 [K07604]
100554046: keratin, type I cytoskeletal 17 [K07604]
100554207: keratin, type I cytoskeletal 18 [K07604]
100563808: keratin, type I cytoskeletal 19 [K07604]
100564200: keratin, type I cytoskeletal 14 [K07604]
100564396: keratin, type I cytoskeletal 14 [K07604]
krt18 (100567731): keratin 18 [K07604]
103279244: keratin, type I cytoskeletal 10 [K07604]
107982248: keratin, type I cytoskeletal 42-like [K07604]
100337545: keratin, type II cytoskeletal cochleal [K07605]
100337546: keratin, type II cuticular Hb5 [K07605]
100554014: keratin, type II cytoskeletal 8 [K07605]
100560037: keratin, type II cytoskeletal 5 [K07605]
100560234: keratin, type II cytoskeletal 5 [K07605]
100560433: keratin, type II cytoskeletal 5 [K07605]
100560629: keratin, type II cytoskeletal 4 [K07605]
100560827: keratin, type II cytoskeletal 7 [K07605]
100561224: keratin, type II cytoskeletal cochleal [K07605]
100561422: keratin, type II cytoskeletal 7 [K07605]
100561620: keratin, type II cytoskeletal [K07605]
100561812: keratin, type II cytoskeletal 5 [K07605]
100562008: keratin, type II cytoskeletal cochleal [K07605]
100562208: keratin, type II cuticular Hb4 [K07605]
100562411: keratin, type II cuticular Hb5-like [K07605]
100565886: keratin, type II cytoskeletal 4 [K07605]
krt6b (100566088): keratin, type II cytoskeletal 5 [K07605]
krt75 (100566287): keratin, type II cytoskeletal 6A [K07605]
krt8 (100566434): keratin 8 [K07605]
100567055: keratin, type II cytoskeletal cochleal [K07605]
107982338: keratin, type II cytoskeletal 3-like [K07605]
100551951: prostasin [K08664; EC 3.4.21.-]
100552147: prostasin-like [K08664; EC 3.4.21.-]
prss8 (100556204): protease, serine 8 [K08664; EC 3.4.21.-]
100564231: serine protease 27 [K08664; EC 3.4.21.-]
st14 (100559139): suppression of tumorigenicity 14 [K08670; EC 3.4.21.109]
pcsk6 (103281615): proprotein convertase subtilisin/kexin type 6 [K08672; EC 3.4.21.-]
ephx2 (100564154): epoxide hydrolase 2 [K08726; EC 3.3.2.10, 3.1.3.76]
slc27a4 (100553682): solute carrier family 27 member 4 [K08745; EC 6.2.1.-]
slc27a1 (100564797): solute carrier family 27 member 1 [K08745; EC 6.2.1.-]
jup (100564925): junction plakoglobin [K10056]
elovl1 (100556512): ELOVL fatty acid elongase 1 [K10247; EC 2.3.1.199]
elovl4 (100558520): ELOVL fatty acid elongase 4 [K10249; EC 2.3.1.199]
dsp (100556454): desmoplakin [K10381]
dst (100560170): dystonin [K10382]
evpl (100562341): envoplakin [K10383]
ppl (100563033): periplakin [K10386]
pkp1 (100564914): plakophilin 1 [K10387]
100553347: plectin [K10388]
ppp2r3c (100552507): serine/threonine-protein phosphatase 2A regulatory subunit B'' [K11583]
ppp2r3a (100565691): serine/threonine-protein phosphatase 2A regulatory subunit B'' [K11583]
ppp2r3b (100566159): serine/threonine-protein phosphatase 2A regulatory subunit B'' [K11583]
ppp2r5e (100552371): protein phosphatase 2 regulatory subunit B'epsilon [K11584]
ppp2r5a (100556099): protein phosphatase 2 regulatory subunit B'alpha [K11584]
ppp2r5c (100558617): protein phosphatase 2 regulatory subunit B'gamma [K11584]
ppp2r5d (100562671): protein phosphatase 2 regulatory subunit B'delta [K11584]
pkp2 (100565701): plakophilin 2 [K12642]
abhd5 (100567695): abhydrolase domain containing 5 [K13699; EC 2.3.1.51]
col7a1 (100558203): collagen type VII alpha [K16628]
gba2 (100557650): non-lysosomal glucosylceramidase [K17108; EC 3.2.1.45]
s100a10 (100564227): S100 calcium binding protein A10 [K17274]
100557249: hydroperoxide isomerase ALOXE3 [K18684; EC 4.2.1.152, 5.4.4.7]
100557446: arachidonate 15-lipoxygenase B [K18684; EC 4.2.1.152, 5.4.4.7]
100558230: hydroperoxide isomerase ALOXE3-like [K18684; EC 4.2.1.152, 5.4.4.7]
100553480: protein MRP-126 [K21128]
100553681: protein S100-A12 [K21128]
100554077: protein MRP-126-like [K21128]
103282651: protein S100-A9-like [K21128]
103282973: protein S100-A9-like [K21128]
ephx3 (100568091): epoxide hydrolase 3 [K22368; EC 3.3.2.10]
s100a11 (100564686): protein S100-A11 [K23765]
cers3 (100554835): very-long-chain ceramide synthase / ultra-long-chain ceramide synthase [K24622; EC 2.3.1.297, 2.3.1.298]
EDPQ3 (107983760): small proline-rich protein [K28331]
pkp3 (100568024): plakophilin 3 [K28841]

This pathway is Cornified envelope formation - Anolis carolinensis (green anole).
KEGG pathway acs04382
Class: Organismal Systems > Development and regeneration
